L-kynurenine degradation in Amycolatopsis rifamycinica

Class: Amino-acid degradation. Proteins placed by automatic annotation (unreviewed entries).

Sub-pathway: L-alanine and anthranilate from L-kynurenine
Step 1 of 1: kynureninase (EC 3.7.1.3). Genes: DV20_02985 (A0A066U9F9)
  L-kynurenine + H2O = anthranilate + L-alanine + H(+) [RHEA:16813]
  3-hydroxy-L-kynurenine + H2O = 3-hydroxyanthranilate + L-alanine + H(+) [RHEA:25143]
